DTTP biosynthesis in Bradyrhizobium shewense

Class: Pyrimidine metabolism. Proteins placed by automatic annotation (unreviewed entries).

Member: thymidylate synthase (EC 2.1.1.45). Genes: thyA (GA0061098_101295, A0A1C3X507)
  dUMP + (6R)-5,10-methylene-5,6,7,8-tetrahydrofolate = 7,8-dihydrofolate + dTMP [RHEA:12104]
